RFX6: predicted functional interactions
Reactome functional interaction network. Organism: Homo sapiens.

RFX6 has a predicted functional interaction (classifier score) with PITX1 (0.91), RFX3 (0.94).